MapMan bin: Coenzyme metabolism > tetrahydrofolate metabolism > gamma-glutamyl hydrolase (GGH)
Species: Pisum sativum
Database: MapMan bin assignment (PLAZA 5.0)
Identifier: 7.5.8
Parent bin: Coenzyme metabolism > tetrahydrofolate metabolism

Genes assigned to this bin (1):
- Psat5g236280
